Glycolysis in Cariama cristata

Class: Carbohydrate degradation. Proteins placed by automatic annotation (unreviewed entries).

Sub-pathway: D-glyceraldehyde 3-phosphate and glycerone phosphate from D-glucose
Step 1 of 4: hexokinase (EC 2.7.1.1); glucokinase (EC 2.7.1.2). Genes: N322_01379 (A0A091LQV2), N322_07182 (A0A091MBS8), N322_06993 (A0A091MNE4)
  D-glucose + ATP = D-glucose 6-phosphate + ADP + H(+) [RHEA:17825]
  a D-hexose + ATP = a D-hexose 6-phosphate + ADP + H(+) [RHEA:22740]
  D-fructose + ATP = D-fructose 6-phosphate + ADP + H(+) [RHEA:16125]
Step 3 of 4: 6-phosphofructokinase (EC 2.7.1.11). Genes: N322_03855 (A0A091MC67)
  beta-D-fructose 6-phosphate + ATP = beta-D-fructose 1,6-bisphosphate + ADP + H(+) [RHEA:16109]
Step 4 of 4: fructose-bisphosphate aldolase (EC 4.1.2.13). Genes: N322_10259 (A0A091MAN3)
  beta-D-fructose 1,6-bisphosphate = D-glyceraldehyde 3-phosphate + dihydroxyacetone phosphate [RHEA:14729]

Sub-pathway: D-glyceraldehyde 3-phosphate from glycerone phosphate
Step 1 of 1: triose-phosphate isomerase (EC 5.3.1.1); methylglyoxal synthase (EC 4.2.3.3). Genes: N322_09555 (A0A091MX29)
  D-glyceraldehyde 3-phosphate = dihydroxyacetone phosphate [RHEA:18585]
  dihydroxyacetone phosphate = methylglyoxal + phosphate [RHEA:17937]

Sub-pathway: pyruvate from D-glyceraldehyde 3-phosphate
Step 4 of 5: phosphopyruvate hydratase (EC 4.2.1.11). Genes: N322_01491 (A0A091M6K5)
  (2R)-2-phosphoglycerate = phosphoenolpyruvate + H2O [RHEA:10164]
Step 5 of 5: pyruvate kinase (EC 2.7.1.40). Genes: N322_08661 (A0A091MLI8)
  pyruvate + ATP = phosphoenolpyruvate + ADP + H(+) [RHEA:18157]

Not placed at a step:
Other members. Genes: N322_13243 (A0A091LRB3), N322_04943 (A0A091M9X7)
